L-proline biosynthesis I

Organism: Brassica oleracea var. oleracea
Source: Boleracea_oleraceaCyc enzyme list, placed on PMN pathways by enzyme name (computationally predicted pathway/genome database)

Identifier: PROSYN-PWY
Pathway class: L-proline Biosynthesis
Linked pathways: L-glutamate -> L-glutamate Biosynthesis
Evidence in the reference record: experimental

Reaction steps:
1. L-glutamate + ATP => γ-L-glutamyl 5-phosphate + ADP (EC 2.7.2.11; GLUTKIN-RXN)
   enzyme: glutamate 5-kinase, encoded by Bo4g025890, Bo8g090060, Bo4g115560, Bo4g188600, Bo3g034470
2. γ-L-glutamyl 5-phosphate + NADPH + H+ => L-glutamate 5-semialdehyde + phosphate + NADP+ (EC 1.2.1.41; GLUTSEMIALDEHYDROG-RXN)
   enzyme: glutamate-5-semialdehyde dehydrogenase, encoded by Bo4g025890, Bo8g090060, Bo4g115560, Bo4g188600, Bo3g034470
3. L-glutamate 5-semialdehyde <=> H+ + H2O + (S)-1-pyrroline-5-carboxylate (SPONTPRO-RXN; spontaneous)
4. (S)-1-pyrroline-5-carboxylate + NAD(P)H + 2 H+ => L-proline + NAD(P)+ (EC 1.5.1.2; PYRROLINECARBREDUCT-RXN)
   enzyme: pyrroline-5-carboxylate reductase, encoded by Bo8g034280, Bo3g009940, Bo4g044160, Bo9g165620, Bo4g046080, Bo6g074540, Bo4g084650

Genes (12): Bo4g025890, Bo8g090060, Bo4g115560, Bo4g188600, Bo3g034470, Bo8g034280, Bo3g009940, Bo4g044160, Bo9g165620, Bo4g046080, Bo6g074540, Bo4g084650
